Fatty acid elongation - Symphalangus syndactylus (siamang)
KEGG pathway ssyn00062
Organism: Symphalangus syndactylus (siamang) (Eukaryotes > Animals > Mammals > Primates)
Genes are placed on KEGG's reference pathway by orthology. The organism may not use every step.
Class: Metabolism > Lipid metabolism

## Fatty acid elongation in mitochondria (module M00085, complete in this genome)
1) Acyl-CoA + Acetyl-CoA => 3-Oxoacyl-CoA. Acyl-CoA + Acetyl-CoA <=> CoA + 3-Oxoacyl-CoA (R00391, EC 2.3.1.16). Catalysed by acetyl-CoA acyltransferase 2: ACAA2 (129493468); acetyl-CoA acyltransferase: HADHB (129467778).
2) 3-Oxoacyl-CoA <=> (3S)-3-Hydroxyacyl-CoA. (3S)-3-Hydroxyacyl-CoA + NAD+ <=> 3-Oxoacyl-CoA + NADH + H+ (R01778, EC 1.1.1.211, 1.1.1.35). Catalysed by 3-hydroxyacyl-CoA dehydrogenase: HADH (129492014); enoyl-CoA hydratase / long-chain 3-hydroxyacyl-CoA dehydrogenase: HADHA (129467997), 129483408.
3) (3S)-3-Hydroxyacyl-CoA <=> trans-2,3-Dehydroacyl-CoA. (3S)-3-Hydroxyacyl-CoA <=> trans-2,3-Dehydroacyl-CoA + H2O (R02685, EC 4.2.1.17). Catalysed by enoyl-CoA hydratase: ECHS1 (129464005); enoyl-CoA hydratase / long-chain 3-hydroxyacyl-CoA dehydrogenase: HADHA, 129483408.
4) trans-2,3-Dehydroacyl-CoA => Acyl-CoA. Acyl-CoA + NADP+ <=> trans-2,3-Dehydroacyl-CoA + NADPH + H+ (R07162, EC 1.3.1.38). Catalysed by mitochondrial enoyl-[acyl-carrier protein] reductase / trans-2-enoyl-CoA reductase: MECR (129472019).
5) From the substrate of step 1: Butanoyl-CoA + Acetyl-CoA => 3-Oxohexanoyl-CoA. Acetyl-CoA + Butanoyl-CoA <=> CoA + 3-Oxohexanoyl-CoA (R01177, EC 2.3.1.16). Catalysed by acetyl-CoA acyltransferase 2: ACAA2; acetyl-CoA acyltransferase: HADHB.
6) 3-Oxohexanoyl-CoA <=> (S)-Hydroxyhexanoyl-CoA. (S)-Hydroxyhexanoyl-CoA + NAD+ <=> 3-Oxohexanoyl-CoA + NADH + H+ (R04748, EC 1.1.1.211, 1.1.1.35). Catalysed by 3-hydroxyacyl-CoA dehydrogenase: HADH; enoyl-CoA hydratase / long-chain 3-hydroxyacyl-CoA dehydrogenase: HADHA, 129483408.
7) (S)-Hydroxyhexanoyl-CoA <=> trans-Hex-2-enoyl-CoA. (S)-Hydroxyhexanoyl-CoA <=> trans-Hex-2-enoyl-CoA + H2O (R04749, EC 4.2.1.17). Catalysed by enoyl-CoA hydratase: ECHS1; enoyl-CoA hydratase / long-chain 3-hydroxyacyl-CoA dehydrogenase: HADHA, 129483408.
8) trans-Hex-2-enoyl-CoA => Hexanoyl-CoA. trans-Hex-2-enoyl-CoA + NADPH + H+ <=> Hexanoyl-CoA + NADP+ (R06985, EC 1.3.1.38). Catalysed by mitochondrial enoyl-[acyl-carrier protein] reductase / trans-2-enoyl-CoA reductase: MECR.
9) Hexanoyl-CoA + Acetyl-CoA => 3-Oxooctanoyl-CoA. Hexanoyl-CoA + Acetyl-CoA <=> CoA + 3-Oxooctanoyl-CoA (R04747, EC 2.3.1.16). Catalysed by acetyl-CoA acyltransferase 2: ACAA2; acetyl-CoA acyltransferase: HADHB.
10) 3-Oxooctanoyl-CoA <=> (S)-3-Hydroxyoctanoyl-CoA. (S)-3-Hydroxyoctanoyl-CoA + NAD+ <=> 3-Oxooctanoyl-CoA + NADH + H+ (R04745, EC 1.1.1.211, 1.1.1.35). Catalysed by 3-hydroxyacyl-CoA dehydrogenase: HADH; enoyl-CoA hydratase / long-chain 3-hydroxyacyl-CoA dehydrogenase: HADHA, 129483408.
11) (S)-3-Hydroxyoctanoyl-CoA <=> trans-Oct-2-enoyl-CoA. (S)-3-Hydroxyoctanoyl-CoA <=> trans-Oct-2-enoyl-CoA + H2O (R04746, EC 4.2.1.17). Catalysed by enoyl-CoA hydratase: ECHS1; enoyl-CoA hydratase / long-chain 3-hydroxyacyl-CoA dehydrogenase: HADHA, 129483408.
12) trans-Oct-2-enoyl-CoA => Octanoyl-CoA. Octanoyl-CoA + NADP+ <=> trans-Oct-2-enoyl-CoA + NADPH + H+ (R03776, EC 1.3.1.38). Catalysed by mitochondrial enoyl-[acyl-carrier protein] reductase / trans-2-enoyl-CoA reductase: MECR.
13) Octanoyl-CoA + Acetyl-CoA => 3-Oxodecanoyl-CoA. Octanoyl-CoA + Acetyl-CoA <=> CoA + 3-Oxodecanoyl-CoA (R03778, EC 2.3.1.16). Catalysed by acetyl-CoA acyltransferase 2: ACAA2; acetyl-CoA acyltransferase: HADHB.
14) 3-Oxodecanoyl-CoA <=> (S)-Hydroxydecanoyl-CoA. (S)-Hydroxydecanoyl-CoA + NAD+ <=> 3-Oxodecanoyl-CoA + NADH + H+ (R04743, EC 1.1.1.211, 1.1.1.35). Catalysed by 3-hydroxyacyl-CoA dehydrogenase: HADH; enoyl-CoA hydratase / long-chain 3-hydroxyacyl-CoA dehydrogenase: HADHA, 129483408.
15) (S)-Hydroxydecanoyl-CoA <=> trans-Dec-2-enoyl-CoA. (S)-Hydroxydecanoyl-CoA <=> trans-Dec-2-enoyl-CoA + H2O (R04744, EC 4.2.1.17). Catalysed by enoyl-CoA hydratase: ECHS1; enoyl-CoA hydratase / long-chain 3-hydroxyacyl-CoA dehydrogenase: HADHA, 129483408.
16) trans-Dec-2-enoyl-CoA => Decanoyl-CoA. Decanoyl-CoA + NADP+ <=> trans-Dec-2-enoyl-CoA + NADPH + H+ (R04753, EC 1.3.1.38). Catalysed by mitochondrial enoyl-[acyl-carrier protein] reductase / trans-2-enoyl-CoA reductase: MECR.
17) Decanoyl-CoA + Acetyl-CoA => 3-Oxododecanoyl-CoA. Decanoyl-CoA + Acetyl-CoA <=> CoA + 3-Oxododecanoyl-CoA (R04742, EC 2.3.1.16). Catalysed by acetyl-CoA acyltransferase 2: ACAA2; acetyl-CoA acyltransferase: HADHB.
18) 3-Oxododecanoyl-CoA <=> (S)-3-Hydroxydodecanoyl-CoA. (S)-3-Hydroxydodecanoyl-CoA + NAD+ <=> 3-Oxododecanoyl-CoA + NADH + H+ (R04741, EC 1.1.1.211, 1.1.1.35). Catalysed by 3-hydroxyacyl-CoA dehydrogenase: HADH; enoyl-CoA hydratase / long-chain 3-hydroxyacyl-CoA dehydrogenase: HADHA, 129483408.
19) (S)-3-Hydroxydodecanoyl-CoA <=> 2-trans-Dodecenoyl-CoA. (S)-3-Hydroxydodecanoyl-CoA <=> 2-trans-Dodecenoyl-CoA + H2O (R04170, EC 4.2.1.17). Catalysed by enoyl-CoA hydratase: ECHS1; enoyl-CoA hydratase / long-chain 3-hydroxyacyl-CoA dehydrogenase: HADHA, 129483408.
20) 2-trans-Dodecenoyl-CoA => Lauroyl-CoA. Lauroyl-CoA + NADP+ <=> 2-trans-Dodecenoyl-CoA + NADPH + H+ (R03856, EC 1.3.1.38). Catalysed by mitochondrial enoyl-[acyl-carrier protein] reductase / trans-2-enoyl-CoA reductase: MECR.
21) Lauroyl-CoA + Acetyl-CoA => 3-Oxotetradecanoyl-CoA. Lauroyl-CoA + Acetyl-CoA <=> CoA + 3-Oxotetradecanoyl-CoA (R03858, EC 2.3.1.16). Catalysed by acetyl-CoA acyltransferase 2: ACAA2; acetyl-CoA acyltransferase: HADHB.
22) 3-Oxotetradecanoyl-CoA <=> (S)-3-Hydroxytetradecanoyl-CoA. (S)-3-Hydroxytetradecanoyl-CoA + NAD+ <=> 3-Oxotetradecanoyl-CoA + NADH (R04739, EC 1.1.1.211, 1.1.1.35). Catalysed by 3-hydroxyacyl-CoA dehydrogenase: HADH; enoyl-CoA hydratase / long-chain 3-hydroxyacyl-CoA dehydrogenase: HADHA, 129483408.
23) (S)-3-Hydroxytetradecanoyl-CoA <=> trans-Tetradec-2-enoyl-CoA. (S)-3-Hydroxytetradecanoyl-CoA <=> trans-Tetradec-2-enoyl-CoA + H2O (R04740, EC 4.2.1.17). Catalysed by enoyl-CoA hydratase: ECHS1; enoyl-CoA hydratase / long-chain 3-hydroxyacyl-CoA dehydrogenase: HADHA, 129483408.
24) trans-Tetradec-2-enoyl-CoA => Tetradecanoyl-CoA. Tetradecanoyl-CoA + NADP+ <=> trans-Tetradec-2-enoyl-CoA + NADPH + H+ (R03989, EC 1.3.1.38). Catalysed by mitochondrial enoyl-[acyl-carrier protein] reductase / trans-2-enoyl-CoA reductase: MECR.
25) Tetradecanoyl-CoA + Acetyl-CoA => 3-Oxopalmitoyl-CoA. Tetradecanoyl-CoA + Acetyl-CoA <=> CoA + 3-Oxopalmitoyl-CoA (R03991, EC 2.3.1.16). Catalysed by acetyl-CoA acyltransferase 2: ACAA2; acetyl-CoA acyltransferase: HADHB.
26) 3-Oxopalmitoyl-CoA <=> (S)-3-Hydroxyhexadecanoyl-CoA. (S)-3-Hydroxyhexadecanoyl-CoA + NAD+ <=> 3-Oxopalmitoyl-CoA + NADH + H+ (R04737, EC 1.1.1.211, 1.1.1.35). Catalysed by 3-hydroxyacyl-CoA dehydrogenase: HADH; enoyl-CoA hydratase / long-chain 3-hydroxyacyl-CoA dehydrogenase: HADHA, 129483408.
27) (S)-3-Hydroxyhexadecanoyl-CoA <=> trans-Hexadec-2-enoyl-CoA. (S)-3-Hydroxyhexadecanoyl-CoA <=> trans-Hexadec-2-enoyl-CoA + H2O (R04738, EC 4.2.1.17). Catalysed by enoyl-CoA hydratase: ECHS1; enoyl-CoA hydratase / long-chain 3-hydroxyacyl-CoA dehydrogenase: HADHA, 129483408.
28) trans-Hexadec-2-enoyl-CoA => Palmitoyl-CoA. Palmitoyl-CoA + NADP+ <=> trans-Hexadec-2-enoyl-CoA + NADPH + H+ (R01278, EC 1.3.1.38). Catalysed by mitochondrial enoyl-[acyl-carrier protein] reductase / trans-2-enoyl-CoA reductase: MECR.

## Further reactions
Palmitoyl-CoA => Hexadecanoic acid. Palmitoyl-CoA + H2O <=> CoA + Hexadecanoic acid (R01274, EC 3.1.2.2, 3.1.2.22). Catalysed by acyl-coenzyme A thioesterase 1/2/4: 129487682, ACOT4 (129487684), 129487685; palmitoyl-protein thioesterase: PPT1 (129468813), PPT2 (129473805); acyl-coenzyme A thioesterase 7: ACOT7 (129472491).
Malonyl-CoA + Very-long-chain acyl-CoA => Very-long-chain 3-oxoacyl-CoA. Very-long-chain acyl-CoA + Malonyl-CoA <=> Very-long-chain 3-oxoacyl-CoA + CO2 + CoA (R10825, EC 2.3.1.199). Catalysed by elongation of very long chain fatty acids protein 6: ELOVL6 (129480721); elongation of very long chain fatty acids protein 2: ELOVL2 (129473540); elongation of very long chain fatty acids protein 5: ELOVL5 (129472890); elongation of very long chain fatty acids protein 1: ELOVL1 (129469191); elongation of very long chain fatty acids protein 3: ELOVL3 (129462670); elongation of very long chain fatty acids protein 4: ELOVL4 (129480428); elongation of very long chain fatty acids protein 7: ELOVL7 (129467600).
Very-long-chain 3-oxoacyl-CoA => Very-long-chain (3R)-3-hydroxyacyl-CoA. Very-long-chain (3R)-3-hydroxyacyl-CoA + NADP+ <=> Very-long-chain 3-oxoacyl-CoA + NADPH + H+ (R10826, EC 1.1.1.330). Catalysed by 17beta-estradiol 17-dehydrogenase / very-long-chain 3-oxoacyl-CoA reductase: HSD17B12 (129484210).
Very-long-chain (3R)-3-hydroxyacyl-CoA => Very-long-chain trans-2,3-dehydroacyl-CoA. Very-long-chain (3R)-3-hydroxyacyl-CoA <=> Very-long-chain trans-2,3-dehydroacyl-CoA + H2O (R10827, EC 4.2.1.134). Catalysed by very-long-chain (3R)-3-hydroxyacyl-CoA dehydratase: HACD2 (129470955), HACD3 (129482376), HACD4 (129490342), HACD1 (129491963).
Very-long-chain trans-2,3-dehydroacyl-CoA => Long-chain acyl-CoA. Very-long-chain acyl-CoA + NADP+ <=> Very-long-chain trans-2,3-dehydroacyl-CoA + NADPH + H+ (R10828, EC 1.3.1.93). Catalysed by very-long-chain enoyl-CoA reductase: TECR (129459178).
Long-chain acyl-CoA => Long-chain fatty acid. Long-chain acyl-CoA + H2O <=> Long-chain fatty acid + CoA (R09450, EC 3.1.2.2). Catalysed by acyl-coenzyme A thioesterase 1/2/4: 129487682, ACOT4, 129487685; acyl-coenzyme A thioesterase THEM4: 129482808, THEM4 (134734317); acyl-coenzyme A thioesterase 7: ACOT7; acyl-coenzyme A thioesterase THEM5: THEM5 (134733889); acyl-coenzyme A thioesterase MBLAC2: MBLAC2 (129492765).

## Modules complete in this genome
Fatty acid elongation in endoplasmic reticulum (M00415)
Fatty acid elongation in mitochondria (M00085)
